Pathway: Carbon fixation pathways in prokaryotes - Fusobacterium necrophorum subsp. funduliforme
KEGG pathway fnf00720
Organism: Fusobacterium necrophorum subsp. funduliforme (Prokaryotes > Bacteria > Fusobacteriota > Fusobacterium)
Derived from the reference map by orthology, which does not show that the pathway is active here.
Class: Metabolism > Energy metabolism

Carbon fixation is an important pathway for autotrophs living in various environments. Plants and cyanobacteria fix CO2 as organic compounds using solar energy mainly by the reductive pentose phosphate cycle (also called Calvin cycle, Calvin-Benson cycle, or Calvin-Benson-Bassham cycle). There are, at least, five additional carbon fixation pathways known to exist in autotrophic bacteria and archaea, which differ in reducing compounds, energy source, and oxygen sensitivity of enzymes. (i) The reductive citric acid cycle (Arnon-Buchanan cycle) is found in microaerophiles and anaerobes, such as green sulfur bacteria. In one complete turn of this cycle, four molecules of CO2 are fixed by the enzymes that are sensitive to oxygen, resulting in the production of one molecule of oxaloacetate, which is itself an intermediate of the cycle. (ii) The reductive acetyl-CoA pathway (Wood-Ljungdahl pathway) is found in strictly anaerobic bacteria and archaea (Proteobacteria, Planctomycetes, Spirochaetes, and Euryarchaeota), some of which are methane-forming. A bifunctional enzyme, carbon monoxide dehydrogenase/acetyl-CoA synthase, catalyzes the reactions from CO2 to CO and from CO2 to a methyl group, and then to generate acetyl-CoA. (iii) The 3-hydroxypropionate bicycle is found in some green non-sulphur bacteria of the family Chloroflexaceae. In one complete turn of this bicycle, three molecules of bicarbonate are converted into one molecule of pyruvate. In addition, this bicycle provides the secondary benefit of useful intermediates for biosynthesis: acetyl-CoA, glyoxylate, and succinyl-CoA. (iv) The hydroxypropionate-hydroxybutyrate cycle is found in aerobic Crenarchaeota, Acidianus, Metallosphaera, and Sulfolobales. Some of the intermediates and the carboxylation reactions are the same as in the 3-hydroxypropionate bicycle. One complete turn of this cycle generates two molecules of acetyl-CoA, one of which is reutilized in the the cycle and the other is removed for cell material biosynthesis. (v) The dicarboxylate-hydroxybutyrate cycle was named after its intermediates: succinate (a kind of dicarboxylate) and hydroxybutyrate. This cycle has been found only in Ignicoccus hospitals, a strictly anaerobic hyperthermophilic archaea. Recent genome study suggests that this cycle may exist in Desulfurococcales (to which Ignicoccus belongs) and Thermoproteales (a taxon close to the origin of archaea). The first half of the cycle, from acetyl-CoA to succinate-CoA, corresponds to the reductive citric acid cycle and the latter half of the cycle, from succinate-CoA to two molecules of acetyl-CoA, corresponds to the hydroxypropionate-hydroxybutyrate cycle.

Phosphate acetyltransferase-acetate kinase pathway, acetyl-CoA => acetate (module M00579, complete in this genome)
1) Acetyl-CoA <=> Acetyl phosphate. Acetyl-CoA + Orthophosphate <=> CoA + Acetyl phosphate (R00230, EC 2.3.1.8). Catalysed by phosphate acetyltransferase: pta (BSQ88_08040).
2) Acetyl phosphate <=> Acetate. ATP + Acetate <=> ADP + Acetyl phosphate (R00315, EC 2.7.2.1). Catalysed by acetate kinase: BSQ88_08035.

Further reactions
- Acetyl-CoA => Malonyl-CoA. ATP + Acetyl-CoA + HCO3- <=> ADP + Orthophosphate + Malonyl-CoA (R00742, EC 6.4.1.2). Catalysed by acetyl-CoA carboxylase, biotin carboxylase subunit: accC (BSQ88_07380); acetyl-CoA carboxylase carboxyl transferase subunit alpha: BSQ88_09365; acetyl-CoA carboxylase carboxyl transferase subunit beta: BSQ88_09370; acetyl-CoA carboxylase biotin carboxyl carrier protein: BSQ88_07385, BSQ88_08330.
- (S)-Methylmalonyl-CoA => (R)-Methylmalonyl-CoA. (R)-Methylmalonyl-CoA <=> (S)-Methylmalonyl-CoA (R02765, EC 5.1.99.1). Catalysed by methylmalonyl-CoA/ethylmalonyl-CoA epimerase: BSQ88_08515.
- Fumarate <=> (S)-Malate. (S)-Malate <=> Fumarate + H2O (R01082, EC 4.2.1.2). Catalysed by fumarate hydratase subunit alpha: BSQ88_03900; fumarate hydratase subunit beta: BSQ88_03905.
- 4-Hydroxybutyryl-CoA => Crotonoyl-CoA. 4-Hydroxybutyryl-CoA <=> Crotonoyl-CoA + H2O (R10782, EC 4.2.1.120). Catalysed by 4-hydroxybutyryl-CoA dehydratase / vinylacetyl-CoA-Delta-isomerase: BSQ88_08665.
- Acetoacetyl-CoA => Acetyl-CoA. 2 Acetyl-CoA <=> CoA + Acetoacetyl-CoA (R00238, EC 2.3.1.9). Catalysed by acetyl-CoA C-acetyltransferase: BSQ88_04235.
- Acetyl-CoA => Pyruvate. 2 Reduced ferredoxin + Acetyl-CoA + CO2 + 2 H+ <=> 2 Oxidized ferredoxin + Pyruvate + CoA (R01196, EC 1.2.7.1). Catalysed by pyruvate-ferredoxin/flavodoxin oxidoreductase: nifJ (BSQ88_01015), nifJ (BSQ88_08030).
- Acetyl-CoA => Pyruvate. Pyruvate + CoA + Oxidized flavodoxin <=> Acetyl-CoA + CO2 + Reduced flavodoxin (R10866, EC 1.2.8.1). Catalysed by pyruvate-ferredoxin/flavodoxin oxidoreductase: nifJ.
- Pyruvate => Phosphoenolpyruvate. ATP + Pyruvate + Orthophosphate <=> AMP + Phosphoenolpyruvate + Diphosphate (R00206, EC 2.7.9.1). Catalysed by pyruvate, orthophosphate dikinase: BSQ88_06610.
- Formate + Tetrahydrofolate => 10-Formyltetrahydrofolate. Tetrahydrofolate + Formate + ATP <=> ADP + Orthophosphate + 10-Formyltetrahydrofolate (R00943, EC 6.3.4.3). Catalysed by formate--tetrahydrofolate ligase: BSQ88_04200.
- 10-Formyltetrahydrofolate => 5,10-Methenyltetrahydrofolate. 5,10-Methenyltetrahydrofolate + H2O <=> 10-Formyltetrahydrofolate + H+ (R01655, EC 3.5.4.9). Catalysed by methylenetetrahydrofolate dehydrogenase (NADP+) / methenyltetrahydrofolate cyclohydrolase: BSQ88_08340; methenyltetrahydrofolate cyclohydrolase: BSQ88_02000.
- 5,10-Methenyltetrahydrofolate => 5,10-Methylenetetrahydrofolate. 5,10-Methylenetetrahydrofolate + NADP+ <=> 5,10-Methenyltetrahydrofolate + NADPH (R01220, EC 1.5.1.5). Catalysed by methylenetetrahydrofolate dehydrogenase (NADP+) / methenyltetrahydrofolate cyclohydrolase: BSQ88_08340.

Compounds on the reference map, across all species
CO2; Pyruvate; Acetyl-CoA; 2-Oxoglutarate; Acetate; Oxaloacetate; Succinate; Glyoxylate; Formate; Phosphoenolpyruvate; Malonyl-CoA; Succinyl-CoA; Propanoyl-CoA; Tetrahydrofolate; Fumarate; 5,10-Methylenetetrahydrofolate; (S)-Malate; Citrate; 3-Oxopropanoate; Acetyl phosphate; Succinate semialdehyde; 10-Formyltetrahydrofolate; CO; HCO3-; Isocitrate; Acetoacetyl-CoA; cis-Aconitate; 5-Methyltetrahydrofolate; 5,10-Methenyltetrahydrofolate; (3S)-Citryl-CoA; (S)-Methylmalonyl-CoA; Crotonoyl-CoA; Propenoyl-CoA; 4-Hydroxybutanoic acid; (3S)-Citramalyl-CoA; 3-Hydroxypropanoate; (S)-3-Hydroxybutanoyl-CoA; (R)-Methylmalonyl-CoA; L-Malyl-CoA; 3-Hydroxypropionyl-CoA; L-erythro-3-Methylmalyl-CoA; 2-Methylfumaryl-CoA; 4-Hydroxybutyryl-CoA; 3-Methylfumaryl-CoA

Modules complete in this genome
- Phosphate acetyltransferase-acetate kinase pathway, acetyl-CoA => acetate (M00579)

Related pathways
- Carbon fixation by Calvin cycle
